Organism: Rattus norvegicus (translated from human by orthology)

Regulation collected from pathway and interaction resources:
Ccs activates [this gene product] [ACSN, HINT, HPRD, IntAct, Wang; PMID 9726962, 10677207, 12968035, 22508683, 26496610, 30735496, 33961781]
A0A0G2K8L3 activates [this gene product] [REACH, SIGNOR; PMID 24647101, 30576923]
Dip2a activates [this gene product] [SIGNOR; PMID 33781892]
Kars1 (Lysine--tRNA ligase) acts on [this gene product] [HPRD, SPIKE; PMID 18715867]
Marchf5 inhibits [this gene product] [SIGNOR; PMID 19741096]
Mif inhibits [this gene product] [SIGNOR; PMID 29371591]
Mif (Macrophage migration inhibitory factor) inhibits [this gene product] [SIGNOR; PMID 29371591]
Mifl2 inhibits [this gene product] [SIGNOR; PMID 29371591]
Mtor acts on [this gene product] [PhosphoSite; PMID 29727620]
Sqstm1 (Sequestosome-1) inhibits [this gene product] [SIGNOR; PMID 19765191]
Signalling regulators without a cited paper, each inhibits [this gene product]: Akt1 [Cui2007, Wang]; Amfr, Atf3, Tnf [Wang]
Signalling regulators without a cited paper, each activates [this gene product]: Esr1, Foxa1, Ncoa3, Ptk2b [Wang]
Signalling regulators without a cited paper, each acts on [this gene product]: Ssr4 [SPIKE]
Sp1 (Transcription factor Sp1) activates (majority of sources) or inhibits [this gene product] [DoRothEA-A, ExTRI, HTRI, HTRIdb, NTNU.Curated, RegNetwork, SIGNOR, TFactS, TRED, TRRD, TRRUST, DoRothEA confidence A; PMID 11724400, 18586551, 18608091, 21056687, 24946209, 8921911, 9867871]
Nfe2l2 (Nuclear factor erythroid 2-related factor 2) induces transcription of [this gene product] [ExTRI, SIGNOR, TRRUST, DoRothEA confidence D; PMID 22245129, 22493435, 24417315]
Egr1 induces transcription of [this gene product] [ExTRI, GEREDB, PAZAR, RegNetwork, SIGNOR, TFactS, TRED, TRRUST, DoRothEA confidence A; PMID 12517959, 9867871]
Elk1 (ETS domain-containing protein Elk-1) induces transcription of [this gene product] [DoRothEA-reviews, ExTRI, NTNU.Curated, DoRothEA confidence A; PMID 10191264, 19687146]
Ppard induces transcription of [this gene product] [GEREDB, SIGNOR, TRRUST, DoRothEA confidence D; PMID 18048767, 20075336]
A0A8I5ZW83 represses transcription of [this gene product] [ExTRI, NTNU.Curated, SIGNOR, TRRUST, DoRothEA confidence D; PMID 23370975]
A6IS54 induces transcription of [this gene product] [GEREDB, SIGNOR, TRRUST, DoRothEA confidence D; PMID 15378601]
A6K6Z2 induces transcription of [this gene product] [ExTRI, HOCOMOCO, KEGG, DoRothEA confidence C; PMID 18195003]
A6KB14 induces transcription of [this gene product] [TRRUST, DoRothEA confidence D; PMID 22824755]
Btg2 (Protein BTG2) induces transcription of [this gene product] [SIGNOR; PMID 22493435]
Cebpd (CCAAT/enhancer-binding protein delta) induces transcription of [this gene product] [GEREDB, SIGNOR, TRRUST, DoRothEA confidence D; PMID 20385105]
Esr1 regulates transcription of [this gene product] [HTRIdb; PMID 18414489]
Jun (Transcription factor Jun) induces transcription of [this gene product] [NTNU.Curated, RegNetwork, TRED, DoRothEA confidence D; PMID 18586551]
Wt1 induces transcription of [this gene product] [ExTRI, RegNetwork, SIGNOR, TRED, DoRothEA confidence D; PMID 9867871]
Yy1 induces transcription of [this gene product] [ExTRI, NTNU.Curated; PMID 10191264]
Binding partners, no direction known: A6HR26 [BioGRID, HINT, HPRD; PMID 17666395, 12145308]; Cat [KEGG, Wang]; Eif4ebp2 [KEGG]; Hspa4 [BioGRID, Lit-BM-17; PMID 17992192, 15198682, 15358145]; Park7 [BioGRID, Lit-BM-17; PMID 20406884, 24947010]; [this gene product] [BioGRID, DIP, HINT, HPRD, IntAct, Lit-BM-17; PMID 22993064, 38511674, 17592131, 19022905, 19171884, 19369197, 19828437, 21257910, 10924104, 11952792, 12441104, 12649272, 12729761, 12754496, 12963370, 1463506, 15056757, 16291742, 16406071, 17070542, 17092942, 17548825, 17888947, 18378676, 19227972, 19800308, 20052996, 20067275, 20515040, 20693657, 22471402, 22804629, 22984565, 23278398, 23431167, 23612299, 23831581, 23919400, 25296320, 25433341, 26392565, 26643113, 27667694, 27783493, 28533431, 28760994, 29453800, 29679384, 29703933, 30286701, 30429951, 30735496, 31999698, 32139772, 32862101, 35715417, 36224351, 37204819, 38289969, 38802492, 8351519, 9294870, 9541385, 24691167]

Target: Sod1
Identifier: A0A8I6G9Z6